L-leucine biosynthesis in Desulfomicrobium orale DSM 12838

Class: Amino-acid biosynthesis. Proteins placed by automatic annotation (unreviewed entries).

Sub-pathway: L-leucine from 3-methyl-2-oxobutanoate
Step 1 of 4: 2-isopropylmalate synthase (EC 2.3.3.13). Genes: leuA (AXF15_11880, A0A120KNC4)
  3-methyl-2-oxobutanoate + acetyl-CoA + H2O = (2S)-2-isopropylmalate + CoA + H(+) [RHEA:21524]
Step 2 of 4: 3-isopropylmalate dehydratase (EC 4.2.1.33). Genes: leuD (AXF15_11870, A0A120KNC3), leuC (AXF15_11875, A0A120KNC6)
  (2R,3S)-3-isopropylmalate = (2S)-2-isopropylmalate [RHEA:32287]
Step 3 of 4: 3-isopropylmalate dehydrogenase (EC 1.1.1.85). Genes: leuB (AXF15_11865, A0A109W6R2)
  (2R,3S)-3-isopropylmalate + NAD(+) = 4-methyl-2-oxopentanoate + CO2 + NADH [RHEA:32271]
Step 4 of 4: branched-chain-amino-acid transaminase (EC 2.6.1.42). Genes: ilvE (AXF15_09075, A0A0X8JQR3)
  L-valine + 2-oxoglutarate = 3-methyl-2-oxobutanoate + L-glutamate [RHEA:24813]
  L-leucine + 2-oxoglutarate = 4-methyl-2-oxopentanoate + L-glutamate [RHEA:18321]
  L-isoleucine + 2-oxoglutarate = (S)-3-methyl-2-oxopentanoate + L-glutamate [RHEA:24801]
